phospholipid remodeling (phosphatidylcholine, yeast) in Fistulifera solaris
Subsystem of 16bestgem Fistulifera solaris, a genome-scale metabolic model of Fistulifera solaris. It holds 3 reactions and 35 genes.

1. phospholipid:diacylglycerol acyltransferase (RXN-1641)
   a phosphatidylcholine + a 1,2-diacyl-sn-glycerol -> a triacyl-sn-glycerol + a 2-lysophosphatidylcholine  (cytosol)
   Genes: (FisN_2Lh339 and FisN_2Hh339) or (FisN_12Lh249 and FisN_12Hh249) or (FisN_4Lh222 and FisN_4Hh222)

2. phospholipase A2 (RXN-15065)
   1,2-dipalmitoyl-sn-glycero-3-phosphocholine + H2O -> H+ + 1-palmitoyl-sn-glycero-3-phosphocholine + palmitate  (cytosol)
   Genes: (FisN_26Hh016 and FisN_26Lh016) or (FisN_27Lh125 and FisN_27Hh125) or (FisN_11Lh341 and FisN_11Hh341) or (FisN_5Lh055 and FisN_5Hh055) or (FisN_7Lh066 and FisN_5Lu066 and FisN_7Hh066) or (FisN_29Hh087 and FisN_29Lh087) or (FisN_4Lh586 and FisN_4Hh586) or (FisN_11Lh128 and FisN_11Hh128) or (FisN_21Hh198 and FisN_26Hh016 and FisN_21Lh198 and FisN_26Lh016) or (FisN_5Lh502 and FisN_19Hh219 and FisN_19Lh219 and FisN_24Hh085 and FisN_2Lh461 and FisN_5Hh502 and FisN_2Hh461 and FisN_24Lh085) or (FisN_21Hh198 and FisN_21Lh198)

3. lysophospholipid acyltransferase (RXN-15066)
   palmitoyl-CoA + 1-palmitoyl-sn-glycero-3-phosphocholine <-> 1,2-dipalmitoyl-sn-glycero-3-phosphocholine + coenzyme A  (cytosol)
   Genes: FisN_9Hu149 and FisN_9Lu163

Genes: FisN_26Hh016, FisN_26Lh016, FisN_27Lh125, FisN_27Hh125, FisN_11Lh341, FisN_11Hh341, FisN_5Lh055, FisN_5Hh055, FisN_7Lh066, FisN_5Lu066, FisN_7Hh066, FisN_29Hh087, FisN_29Lh087, FisN_4Lh586, FisN_4Hh586, FisN_11Lh128, FisN_11Hh128, FisN_21Hh198, FisN_21Lh198, FisN_5Lh502, FisN_19Hh219, FisN_19Lh219, FisN_24Hh085, FisN_2Lh461, FisN_5Hh502, FisN_2Hh461, FisN_24Lh085, FisN_9Hu149, FisN_9Lu163, FisN_2Lh339, FisN_2Hh339, FisN_12Lh249, FisN_12Hh249, FisN_4Lh222, FisN_4Hh222